Organism: Vescimonas coprocola. Proteins placed by automatic annotation (unreviewed entries).

Sub-pathway: UDP from UMP (UMPK route)
Step 1 of 1: UMP kinase (EC 2.7.4.22). Genes: pyrH (MM50RIKEN_05870, A0A810PZ09)
  UMP + ATP = UDP + ADP [RHEA:24400]

Sub-pathway: CTP from UDP
Step 2 of 2: CTP synthase (glutamine hydrolyzing) (EC 6.3.4.2). Genes: pyrG (MM50RIKEN_11700, A0A810Q573)
  UTP + L-glutamine + ATP + H2O = CTP + L-glutamate + ADP + phosphate + 2 H(+) [RHEA:26426]
  UTP + NH4(+) + ATP = CTP + ADP + phosphate + 2 H(+) [RHEA:16597]
  L-glutamine + H2O = L-glutamate + NH4(+) [RHEA:15889]

Pathway: CTP biosynthesis via de novo pathway (pyrimidine metabolism) in Vescimonas coprocola.
